Vancomycin resistance - Pseudomonas azotoformans
KEGG pathway pazo01502
Organism: Pseudomonas azotoformans (Prokaryotes > Bacteria > other Gammaproteobacteria > Pseudomonas)
Derived from the reference map by orthology, which does not show that the pathway is active here.
Class: Human Diseases > Drug resistance: antimicrobial

Genes
AYR47_10770: D-alanine--D-alanine ligase [K01921; EC 6.3.2.4]
AYR47_12025: D-alanine--D-alanine ligase [K01921; EC 6.3.2.4]
alr (AYR47_05990): alanine racemase [K01775; EC 5.1.1.1]
AYR47_12000: phospho-N-acetylmuramoyl-pentapeptide-transferase [K01000; EC 2.7.8.13]
murG (AYR47_12015): UDP-N-acetylglucosamine--N-acetylmuramyl-(pentapeptide) pyrophosphoryl-undecaprenol N-acetylglucosamine transferase [K02563; EC 2.4.1.227]
